Organism: Oryza sativa Japonica Group
Source: MapMan bin assignment (MapMan store resource 541)

Genes assigned to this bin (3):
- LOC_Os06g39740
- LOC_Os10g21266
- p12085|atpb_orysj

MapMan bin: Photosynthesis > photophosphorylation > ATP synthase complex > peripheral CF1 subcomplex > subunit beta
Identifier: 1.1.9.2.2
Parent bin: Photosynthesis > photophosphorylation > ATP synthase complex > peripheral CF1 subcomplex
